EMBL GEMs Deinococcus peraridilitoris DSM 19664: Transport, Outer Membrane Porin
Organism: Deinococcus peraridilitoris DSM 19664
43 reactions and 1 gene.
The model file names no subsystems; reactions are grouped by the subsystem or pathway that their identifiers have in BiGG, VMH, KEGG or MetaCyc, so a group may be only a fragment of its pathway.

reaction | equation | compartment | EC | gene rule | PMID
D-alanyl-D-alanine (DalaDala) transport via diffusion (extracellular to periplasm) | D-Alanyl-D-alanine [extracellular space] ⇌ D-Alanyl-D-alanine [periplasm] | several | - | - | -
AMP transport via diffusion (extracellular to periplasm) | AMP [extracellular space] ⇌ AMP [periplasm] | several | - | - | -
Arsenite transport via diffusion (extracellular to periplasm) | Arsenite [extracellular space] ⇌ Arsenite [periplasm] | several | - | - | -
Calcium (Ca+2) transport via diffusion (extracellular to periplasm) | Calcium [extracellular space] ⇌ Calcium [periplasm] | several | 3.6.3.8 | - | -
Cadmium (Cd+2) transport via diffusion (extracellular to periplasm) | Cadmium [extracellular space] ⇌ Cadmium [periplasm] | several | - | - | -
Choline transport via diffusion (extracellular to periplasm) | Choline [extracellular space] ⇌ Choline [periplasm] | several | - | - | -
Cellobiose transport transport via diffusion extracellular to periplasm | Cellobiose [extracellular space] ⇌ Cellobiose [periplasm] | several | - | WP_015234068.1 | -
Cellobiose transport via permease | Cellobiose [periplasm] → Cellobiose [cytosol] | several | - | - | -
CMP transport via diffusion (extracellular to periplasm) | CMP [extracellular space] ⇌ CMP [periplasm] | several | - | - | -
L-cysteine transport via diffusion (extracellular to periplasm) | L-Cysteine [extracellular space] ⇌ L-Cysteine [periplasm] | several | - | - | -
Cytidine transport via diffusion (extracellular to periplasm) | Cytidine [extracellular space] ⇌ Cytidine [periplasm] | several | - | - | -
DAMP transport via diffusion (extracellular to periplasm) | DAMP [extracellular space] ⇌ DAMP [periplasm] | several | - | - | -
D-arabinose transport via diffusion (extracellular to periplasm) | D Arabinose [extracellular space] ⇌ D Arabinose [periplasm] | several | - | WP_015234068.1 | -
Decanoate transport via diffusion (extracellular to periplasm) | Decanoate (n-C10:0) [extracellular space] ⇌ Decanoate (n-C10:0) [periplasm] | several | - | - | -
DCMP transport via diffusion (extracellular to periplasm) | DCMP [extracellular space] ⇌ DCMP [periplasm] | several | - | - | -
DGMP transport via diffusion (extracellular to periplasm) | DGMP [extracellular space] ⇌ DGMP [periplasm] | several | - | - | -
Deoxyguanosine transport via diffusion (extracellular to periplasm) | Deoxyguanosine [extracellular space] ⇌ Deoxyguanosine [periplasm] | several | - | - | -
DTMP transport via diffusion (extracellular to periplasm) | DTMP [extracellular space] ⇌ DTMP [periplasm] | several | - | - | -
Beta D-galactose transport via diffusion (extracellular to periplasm) | Beta D-Galactose [extracellular space] ⇌ Beta D-Galactose [periplasm] | several | - | - | -
L-galactonate transport via diffusion (extracellular to periplasm) | L-Galactonate [extracellular space] ⇌ L-Galactonate [periplasm] | several | - | - | -
D-galactose transport via diffusion (extracellular to periplasm) | D-Galactose [extracellular space] ⇌ D-Galactose [periplasm] | several | - | - | -
Glycerol-2-phosphate transport via diffusion (extracellular to periplasm) | Glycerol 2-phosphate [extracellular space] ⇌ Glycerol 2-phosphate [periplasm] | several | - | - | -
GMP transport via diffusion (extracellular to periplasm) | GMP [extracellular space] ⇌ GMP [periplasm] | several | - | - | -
Guanosine transport via diffusion (extracellular to periplasm) | Guanosine [extracellular space] ⇌ Guanosine [periplasm] | several | - | - | -
H2O transport via diffusion (extracellular to periplasm) | H2O [extracellular space] ⇌ H2O [periplasm] | several | - | none (spontaneous) | -
Mercury (Hg+2) transport via diffusion (extracellular to periplasm) | Hg2+ [extracellular space] ⇌ Hg2+ [periplasm] | several | - | - | -
L-homoserine transport via diffusion (extracellular to periplasm) | L-Homoserine [extracellular space] ⇌ L-Homoserine [periplasm] | several | - | - | -
Hexanoate transport via diffusion (extracellular to periplasm) | Hexanoate (n-C6:0) [extracellular space] ⇌ Hexanoate (n-C6:0) [periplasm] | several | - | - | -
IMP transport via diffusion (extracellular to periplasm) | IMP [extracellular space] ⇌ IMP [periplasm] | several | - | - | -
Magnesium (Mg+2) transport via diffusion (extracellular to periplasm) | Magnesium [extracellular space] ⇌ Magnesium [periplasm] | several | - | - | -
Ammonia transport via diffusion (extracellular to periplasm) | Ammonium [extracellular space] ⇌ Ammonium [periplasm] | several | - | none (spontaneous) | -
Nickel transport via diffusion (extracellular to periplasm) | Nickel [extracellular space] ⇌ Nickel [periplasm] | several | - | - | -
Nitrite transport via diffusion (extracellular to periplasm) | Nitrite [extracellular space] ⇌ Nitrite [periplasm] | several | - | - | -
Oxaloacetate transport via diffusion extracellular to periplasm | Oxaloacetate [extracellular space] ⇌ Oxaloacetate [periplasm] | several | 5.3.2.2 | - | -
Octanoate transport via diffusion (extracellular to periplasm) | Octanoate (n-C8:0) [extracellular space] ⇌ Octanoate (n-C8:0) [periplasm] | several | - | - | -
Propionate transport via diffusion | Propionate (n-C3:0) [extracellular space] ⇌ Propionate (n-C3:0) [periplasm] | several | - | - | -
Ribose transport via diffusion (extracellular to periplasm) | D-Ribose [extracellular space] ⇌ D-Ribose [periplasm] | several | - | - | -
D-tartrate transport via diffusion (extracellular to periplasm) | D-tartrate [extracellular space] ⇌ D-tartrate [periplasm] | several | - | - | -
Thymidine transport via diffusion (extracellular to periplasm) | Thymidine [extracellular space] ⇌ Thymidine [periplasm] | several | - | - | -
UMP transport via diffusion (extracellular to periplasm) | UMP [extracellular space] ⇌ UMP [periplasm] | several | - | - | -
XMP transport via diffusion (extracellular to periplasm) | Xanthosine 5'-phosphate [extracellular space] ⇌ Xanthosine 5'-phosphate [periplasm] | several | - | - | -
Xanthosine transport via diffusion (extracellular to periplasm) | Xanthosine [extracellular space] ⇌ Xanthosine [periplasm] | several | - | - | -
Zinc (Zn+2) transport via diffusion (extracellular to periplasm) | Zinc [extracellular space] ⇌ Zinc [periplasm] | several | - | - | -